Solute transport > carrier-mediated transport > MFS superfamily > solute transporter (UNE2)
Solanum lycopersicum, MapMan bin assignment (MapMan store resource 539)

Identifier: 24.2.2.17
Parent bin: Solute transport > carrier-mediated transport > MFS superfamily

Genes assigned to this bin (10):
LOC101247024, LOC101250178, LOC101252077, LOC101255101, Solyc02g063020, Solyc04g073960, Solyc05g051940, Solyc05g051950, Solyc05g051960, Solyc12g057010
